Pyridoxine 5'-phosphate biosynthesis in Zosterops lateralis melanops

Class: Cofactor biosynthesis. Proteins placed by automatic annotation (unreviewed entries).

Sub-pathway: pyridoxine 5'-phosphate from D-erythrose 4-phosphate
Step 3 of 5: phosphoserine transaminase (EC 2.6.1.52). Genes: ENSZLMG00000007117.1 (A0A8D2PCL9)
  O-phospho-L-serine + 2-oxoglutarate = 3-phosphooxypyruvate + L-glutamate [RHEA:14329]
